Vancomycin resistance - Chlorobaculum tepidum
KEGG pathway cte01502
Organism: Chlorobaculum tepidum (Prokaryotes > Bacteria > Chlorobiota > Chlorobaculum)
Genes are placed on KEGG's reference pathway by orthology. The organism may not use every step.
Class: Human Diseases > Drug resistance: antimicrobial

## Genes
* ddl (CT1345): D-alanyl-alanine synthetase A [K01921; EC 6.3.2.4]
* alr (CT1922): alanine racemase [K01775; EC 5.1.1.1]
* murF (CT0038): UDP-N-acetylmuramyl-tripeptide synthetase [K01929; EC 6.3.2.10]
* mraY (CT0037): phospho-N-acetylmuramoyl-pentapeptide-transferase [K01000; EC 2.7.8.13]
* murG (CT0034): UDPdiphospho-muramoylpentapeptide beta-N-acetylglucosaminyltransferase [K02563; EC 2.4.1.227]
